Coenzyme A biosynthesis in Duganella alba

Class: Cofactor biosynthesis. Proteins placed by automatic annotation (unreviewed entries).

Sub-pathway: CoA from (R)-pantothenate
Step 1 of 5: pantothenate kinase (EC 2.7.1.33). Genes: coaX (GJ697_17685, A0A6L5QK39)
  (R)-pantothenate + ATP = (R)-4'-phosphopantothenate + ADP + H(+) [RHEA:16373]
Step 3 of 5: phosphopantothenoylcysteine decarboxylase (EC 4.1.1.36); phosphopantothenate--cysteine ligase (CTP) (EC 6.3.2.5). Genes: coaBC (GJ697_04545, A0A6L5QDD7)
  N-[(R)-4-phosphopantothenoyl]-L-cysteine + H(+) = (R)-4'-phosphopantetheine + CO2 [RHEA:16793]
  (R)-4'-phosphopantothenate + L-cysteine + CTP = N-[(R)-4-phosphopantothenoyl]-L-cysteine + CMP + diphosphate + H(+) [RHEA:19397]
Step 4 of 5: pantetheine-phosphate adenylyltransferase (EC 2.7.7.3). Genes: coaD (GJ697_04065, A0A6L5QBB5), coaD (GJ697_10355, A0A6L5QET8)
  (R)-4'-phosphopantetheine + ATP + H(+) = 3'-dephospho-CoA + diphosphate [RHEA:19801]
Step 5 of 5: dephospho-CoA kinase (EC 2.7.1.24). Genes: coaE (GJ697_08435, A0A6L5QDN0)
  3'-dephospho-CoA + ATP = ADP + CoA + H(+) [RHEA:18245]
